# Nucleotide excision repair - Pseudodesulfovibrio methanolicus
KEGG pathway pmen03420
Organism: Pseudodesulfovibrio methanolicus (Prokaryotes > Bacteria > Thermodesulfobacteriota > Pseudodesulfovibrio)
Genes are placed on KEGG's reference pathway by orthology. The organism may not use every step.
Only part of this genome's gene assignments is listed here.
Class: Genetic Information Processing > Replication and repair

[Genes]
* ligA (V8V93_10735): DNA ligase (NAD+) [K01972; EC 6.5.1.2]
* V8V93_10980: ATP-dependent helicase [K03657; EC 5.6.2.4]
* uvrA (V8V93_04745): excinuclease ABC subunit A [K03701]
* uvrB (V8V93_10725): excinuclease ABC subunit B [K03702]
* uvrC (V8V93_14435): excinuclease ABC subunit C [K03703]
* mfd (V8V93_11145): transcription-repair coupling factor (superfamily II helicase) [K03723; EC 5.6.2.4]
